DNA damage response
Beta vulgaris subsp. vulgaris, MapMan bin assignment (MapMan store resource 534)

Identifier: 14
Child terms with annotated genes: DNA damage response > DNA damage sensing and signalling (14); DNA damage response > DNA-protein crosslink (DPC) repair (3); DNA damage response > DNA repair polymerase activities (7); DNA damage response > homologous recombination repair (HR) (30); DNA damage response > nonhomologous end-joining (NHEJ) repair (8); DNA damage response > base excision repair (BER) (14); DNA damage response > nucleotide excision repair (NER) (25); DNA damage response > mismatch repair (MMR) (6); DNA damage response > interstrand crosslink (ICL) repair (2); DNA damage response > photoreactivation (2)

DNA damage response > DNA damage sensing and signalling (14):
bv1_001950_ekgh, bv1_010110_fuzd, bv3_065520_ecre, bv4_075770_qfok, bv4_093170_wquw, bv5_106770_npix, bv5_107910_taqs, bv5_117140_ujaw, bv6_130260_rphg, bv6_143500_xcmy, bv6_155570_rpmu, bv7_165380_cgjs, bv9_213440_rywg, bv_019050_apxy

DNA damage response > DNA-protein crosslink (DPC) repair (3):
bv4_090090_ixte, bv4_093460_wfhh, bv8_201170_iftm

DNA damage response > DNA repair polymerase activities (7):
bv2_031660_xmek, bv8_181170_wacw, bv4_081340_wqcg, bv9_222970_majm, bv7_163210_zrqr, bv9_223680_qtdy, bv7_173100_qipu

DNA damage response > homologous recombination repair (HR) (30):
bv1_009070_pcxr, bv1_012780_xuas, bv1_016350_zekp, bv2_029000_rnxf, bv2_033250_qcpx, bv2_046690_mhgk, bv3_060320_rqad, bv3_067820_pugm, bv4_071700_hksh, bv4_086510_dekr, bv4_086540_udpe, bv5_103340_dmai, bv5_103380_qdpw, bv5_111960_iruw, bv6_150620_kxxz, bv7_164690_jper, bv7_165610_outk, bv7_171820_nkzn, bv7_174630_argm, bv8_182150_ezjj, bv8_187360_ytit, bv8_191050_msor, bv8_191150_rxjw, bv8_192360_stkf, bv8_199480_hepe,
bv8_200870_cumo, bv9_205800_nsqu, bv9_219910_ernf, bv_008280_myfx, bv_011920_twmu

DNA damage response > nonhomologous end-joining (NHEJ) repair (8):
bv1_019280_txcr, bv2_027400_oxrc, bv3_056640_kgwj, bv3_065530_dcke, bv4_073480_cyaq, bv6_136150_qryc, bv7_176240_cpqe, bv_024810_utio

DNA damage response > base excision repair (BER) (14):
- bv3_059950_rqwu
- bv6_132480_qdnd
- bv7_176820_ansa
- bv6_130610_wodd
- bv3_056910_oacn
- bv9_220520_simc
- bv3_062210_hmux
- bv9_219360_ignx
- bv1_000040_cpku
- bv9_203530_ndnt
- bv4_085670_zrtu
- bv3_058430_dusj
- bv9_205840_xrft
- bv_037220_ioys

DNA damage response > nucleotide excision repair (NER) (25):
bv1_002980_zofa, bv1_006680_yzqk, bv1_007610_ciai, bv1_015130_ucrz, bv1_015970_khmk, bv4_078340_jizi, bv4_081110_sjor, bv4_097200_wtgf, bv5_103010_rkhi, bv5_105370_ecpi, bv5_109330_prus, bv5_112070_reoj, bv5_121290_gynd, bv6_132960_xkim, bv6_146200_achz, bv7_156920_acju, bv7_171470_wdks, bv8_183420_smmf, bv8_187500_zong, bv8_191650_oceq, bv9_203780_cfeg, bv9_226100_xctz, bv_006170_azzk, bv_023500_wmzk, bv_036770_ottm

DNA damage response > mismatch repair (MMR) (6):
- bv8_196080_czmg
- bv1_013620_wrjg
- bv3_066900_madm
- bv1_001770_morm
- bv5_126110_gkfc
- bv5_121690_pcei

DNA damage response > interstrand crosslink (ICL) repair (2):
- bv1_014480_kwch
- bv6_146450_etpg

DNA damage response > photoreactivation (2):
bv5_101950_siwa, bv9_220030_esog
